Glycine, serine, alanine, and threonine metabolism in Shewanella denitrificans OS217
Subsystem of EMBL GEMs Shewanella denitrificans OS217, a genome-scale metabolic model of Shewanella denitrificans OS217. It holds 3 reactions and 4 genes.
The model file names no subsystems; reactions are grouped by the subsystem or pathway that their identifiers have in BiGG, VMH, KEGG or MetaCyc, so a group may be only a fragment of its pathway.

reaction | equation | compartment | EC | gene rule | PMID
Glycine C acetyltransferase  irreversible | L-2-Amino-3-oxobutanoate + Coenzyme A -> Acetyl-CoA + Glycine | cytosol | 2.3.1.37 | WP_011498029.1 | -
L-allo-Threonine Aldolase | L-Allo-threonine -> Acetaldehyde + Glycine | cytosol | 4.1.2.5 | WP_011495589.1 or WP_011495805.1 | -
Threonine aldolase | L-Threonine -> Acetaldehyde + Glycine | cytosol | 4.1.2.5 | WP_011495086.1 or WP_011495589.1 or WP_011495805.1 | -